A KEGG organism pathway
Organism: Lysinibacillus agricola (Prokaryotes > Bacteria > Bacilli > Lysinibacillus)
The steps and any description are KEGG's general ones. This genome's genes are matched to them by orthology.

Reaction sequence 1:
1. GTP => 2,5-Diamino-6-(5-phospho-D-ribosylamino)pyrimidin-4(3H)-one. GTP + 4 H2O <=> Formate + 2,5-Diamino-6-(5-phospho-D-ribosylamino)pyrimidin-4(3H)-one + 2 Orthophosphate (R00425, EC 3.5.4.25). Catalysed by GTP cyclohydrolase II: FJQ98_07440; 3,4-dihydroxy 2-butanone 4-phosphate synthase / GTP cyclohydrolase II: ribB (FJQ98_08815).
2. 2,5-Diamino-6-(5-phospho-D-ribosylamino)pyrimidin-4(3H)-one => 5-Amino-6-(5'-phosphoribosylamino)uracil. 2,5-Diamino-6-(5-phospho-D-ribosylamino)pyrimidin-4(3H)-one + H2O <=> 5-Amino-6-(5'-phosphoribosylamino)uracil + Ammonia (R03459, EC 3.5.4.26). Catalysed by diaminohydroxyphosphoribosylaminopyrimidine deaminase / 5-amino-6-(5-phosphoribosylamino)uracil reductase: ribD (FJQ98_07445).
3. 5-Amino-6-(5'-phosphoribosylamino)uracil => 5-Amino-6-(5'-phospho-D-ribitylamino)uracil. 5-Amino-6-(5'-phospho-D-ribitylamino)uracil + NADP+ <=> 5-Amino-6-(5'-phosphoribosylamino)uracil + NADPH + H+ (R03458, EC 1.1.1.193). Catalysed by diaminohydroxyphosphoribosylaminopyrimidine deaminase / 5-amino-6-(5-phosphoribosylamino)uracil reductase: ribD.
4. 5-Amino-6-(5'-phospho-D-ribitylamino)uracil => 5-Amino-6-(1-D-ribitylamino)uracil. 5-Amino-6-(5'-phospho-D-ribitylamino)uracil + H2O <=> 5-Amino-6-(1-D-ribitylamino)uracil + Orthophosphate (R07280, EC 3.1.3.104). Catalysed by 5-amino-6-(5-phospho-D-ribitylamino)uracil phosphatase: FJQ98_04405.
5. New starting compound: D-Ribulose 5-phosphate => L-3,4-Dihydroxybutan-2-one 4-phosphate. D-Ribulose 5-phosphate <=> L-3,4-Dihydroxybutan-2-one 4-phosphate + Formate (R07281, EC 4.1.99.12). Catalysed by 3,4-dihydroxy 2-butanone 4-phosphate synthase: ribB.
6. 5-Amino-6-(1-D-ribitylamino)uracil + L-3,4-Dihydroxybutan-2-one 4-phosphate => 6,7-Dimethyl-8-(D-ribityl)lumazine. 5-Amino-6-(1-D-ribitylamino)uracil + L-3,4-Dihydroxybutan-2-one 4-phosphate <=> 6,7-Dimethyl-8-(D-ribityl)lumazine + 2 H2O + Orthophosphate (R04457, EC 2.5.1.78). Catalysed by 6,7-dimethyl-8-ribityllumazine synthase: FJQ98_08820.
7. 6,7-Dimethyl-8-(D-ribityl)lumazine => Riboflavin. 2 6,7-Dimethyl-8-(D-ribityl)lumazine <=> Riboflavin + 5-Amino-6-(1-D-ribitylamino)uracil (R00066, EC 2.5.1.9). Catalysed by riboflavin synthase: ribE (FJQ98_08810).
8. Riboflavin => FMN. ATP + Riboflavin <=> ADP + FMN (R00549, EC 2.7.1.26). Catalysed by riboflavin kinase / FMN adenylyltransferase: ribF (FJQ98_06365).
9. FMN => FAD. ATP + FMN <=> Diphosphate + FAD (R00161, EC 2.7.7.2). Catalysed by riboflavin kinase / FMN adenylyltransferase: ribF.

Further reactions:
* FMN => Reduced FMN. Reduced FMN + NADP+ <=> FMN + NADPH + H+ (R05706, EC 1.5.1.38). Catalysed by FMN reductase: FJQ98_17390, FJQ98_02575; FMN reductase (NADPH): chrR (FJQ98_02100).
* Dimethylallyl diphosphate => Dimethylallyl phosphate. Dimethylallyl diphosphate + H2O <=> Dimethylallyl phosphate + Orthophosphate (R12896, EC 3.6.1.-). Catalysed by ADP-ribose diphosphatase: FJQ98_07085.
* Prenol => Dimethylallyl phosphate. Prenol + ATP <=> Dimethylallyl phosphate + ADP (R12897, EC 2.7.1.-). Catalysed by hydroxyethylthiazole kinase: thiM (FJQ98_21730).

Name of this pathway: Riboflavin metabolism - Lysinibacillus agricola
KEGG pathway lagr00740
Class: Metabolism > Metabolism of cofactors and vitamins

Modules complete in this genome:
* Riboflavin biosynthesis, plants and bacteria, GTP => riboflavin/FMN/FAD (M00125)
